A KEGG organism pathway
Organism: Mesoflavibacter sp. HG96 (Prokaryotes > Bacteria > Bacteroidota > Mesoflavibacter)
The steps and any description are KEGG's general ones. This genome's genes are matched to them by orthology.
Only part of this genome's gene assignments is listed here.

[Reactions]
* 2-Hydroxy-6-ketononatrienedioate => 2-Hydroxy-2,4-pentadienoate. 2-Hydroxy-6-ketononatrienedioate + H2O <=> 2-Hydroxy-2,4-pentadienoate + Fumarate (R06789, EC 3.7.1.14). Catalysed by 2-hydroxy-6-oxonona-2,4-dienedioate hydrolase: C7H62_0672.
* Phenylacetyl-CoA => 2-(1,2-Epoxy-1,2-dihydrophenyl)acetyl-CoA. Phenylacetyl-CoA + Oxygen + NADPH + H+ <=> 2-(1,2-Epoxy-1,2-dihydrophenyl)acetyl-CoA + H2O + NADP+ (R09838, EC 1.14.13.149). Catalysed by ring-1,2-phenylacetyl-CoA epoxidase subunit PaaE: C7H62_1038.
* (3S)-3-Hydroxyadipyl-CoA => 3-Oxoadipyl-CoA. (3S)-3-Hydroxyadipyl-CoA + NAD+ <=> 3-Oxoadipyl-CoA + NADH + H+ (R06941, EC 1.1.1.157). Catalysed by 3-hydroxybutyryl-CoA dehydrogenase: C7H62_2695.
* 2-Hydroxy-6-oxonona-2,4-diene-1,9-dioate => Succinate + 2-Hydroxy-2,4-pentadienoate. 2-Hydroxy-2,4-pentadienoate + Succinate <=> 2-Hydroxy-6-oxonona-2,4-diene-1,9-dioate + H2O (R02603, EC 3.7.1.14). Catalysed by 2-hydroxy-6-oxonona-2,4-dienedioate hydrolase: C7H62_0672.
* Phenylpyruvate <=> L-Phenylalanine. L-Phenylalanine + 2-Oxoglutarate <=> Phenylpyruvate + L-Glutamate (R00694, EC 2.6.1.1, 2.6.1.9). Catalysed by aspartate aminotransferase: C7H62_0635, C7H62_1626; histidinol-phosphate aminotransferase: C7H62_2483.
* Phenylpyruvate => 2-Hydroxyphenylacetate. Phenylpyruvate + Oxygen <=> 2-Hydroxyphenylacetate + CO2 (R01372, EC 1.13.11.27). Catalysed by 4-hydroxyphenylpyruvate dioxygenase: C7H62_1297.
* 2-Phenylacetamide => Phenylacetic acid. 2-Phenylacetamide + H2O <=> Phenylacetic acid + Ammonia (R02540, EC 3.5.1.4). Catalysed by amidase: C7H62_1901.
* L-Phenylalanine => 2-Phenylacetamide. L-Phenylalanine + Oxygen <=> 2-Phenylacetamide + CO2 (R00698, EC 1.11.1.21). Catalysed by catalase-peroxidase: C7H62_2658.
* L-Phenylalanine => L-Tyrosine. Tetrahydrobiopterin + L-Phenylalanine + Oxygen <=> Dihydrobiopterin + L-Tyrosine + H2O (R01795, EC 1.14.16.1). Catalysed by phenylalanine-4-hydroxylase: C7H62_1594.

Name of this pathway: Phenylalanine metabolism - Mesoflavibacter sp. HG96
KEGG pathway mesq00360
Class: Metabolism > Amino acid metabolism
